Valine, leucine and isoleucine degradation - Gymnodinialimonas ceratoperidinii
KEGG pathway gce00280
Organism: Gymnodinialimonas ceratoperidinii (Prokaryotes > Bacteria > Alphaproteobacteria > Gymnodinialimonas)
The steps and any description are KEGG's general ones. This genome's genes are matched to them by orthology.
Class: Metabolism > Amino acid metabolism

Propanoyl-CoA metabolism, propanoyl-CoA => succinyl-CoA (module M00741, complete in this genome)
1) Propanoyl-CoA => (S)-Methylmalonyl-CoA. ATP + Propanoyl-CoA + HCO3- <=> ADP + Orthophosphate + (S)-Methylmalonyl-CoA (R01859, EC 6.4.1.3). Catalysed by propionyl-CoA carboxylase alpha subunit: KYE46_05840; propionyl-CoA carboxylase beta subunit: KYE46_05815.
2) (S)-Methylmalonyl-CoA <=> (R)-Methylmalonyl-CoA. (R)-Methylmalonyl-CoA <=> (S)-Methylmalonyl-CoA (R02765, EC 5.1.99.1). Catalysed by methylmalonyl-CoA/ethylmalonyl-CoA epimerase: KYE46_03160, mce (KYE46_06820).
3) (R)-Methylmalonyl-CoA <=> Succinyl-CoA (R00833, EC 5.4.99.2). Catalysed by methylmalonyl-CoA mutase: scpA (KYE46_05855).

Leucine degradation, leucine => acetoacetate + acetyl-CoA (module M00036, partly present)
1) L-Leucine <=> 4-Methyl-2-oxopentanoate. L-Leucine + 2-Oxoglutarate <=> 4-Methyl-2-oxopentanoate + L-Glutamate (R01090, EC 2.6.1.42). Catalysed by branched-chain amino acid aminotransferase: KYE46_01460, KYE46_04475, KYE46_08190.
2) 4-Methyl-2-oxopentanoate + Enzyme N6-(lipoyl)lysine => [Dihydrolipoyllysine-residue (2-methylpropanoyl)transferase] S-(3-methylbutanoyl)dihydrolipoyllysine. Reaction R07601 then R07602. No gene is listed for this step.
3) [Dihydrolipoyllysine-residue (2-methylpropanoyl)transferase] S-(3-methylbutanoyl)dihydrolipoyllysine => 3-Methylbutanoyl-CoA + Enzyme N6-(dihydrolipoyl)lysine. Reaction R04097. No gene is listed for this step.
4) Enzyme N6-(dihydrolipoyl)lysine => Enzyme N6-(lipoyl)lysine. Enzyme N6-(dihydrolipoyl)lysine + NAD+ <=> Enzyme N6-(lipoyl)lysine + NADH + H+ (R07618, EC 1.8.1.4). Catalysed by dihydrolipoyl dehydrogenase: lpdA (KYE46_04305), lpdA (KYE46_11390).
5) From the product of step 3: 3-Methylbutanoyl-CoA => 3-Methylcrotonyl-CoA. 3-Methylbutanoyl-CoA + FAD <=> 3-Methylcrotonyl-CoA + FADH2 (R04095, EC 1.3.8.4, 1.3.8.7). Catalysed by acyl-CoA dehydrogenase: KYE46_04005, KYE46_16380; isovaleryl-CoA dehydrogenase: KYE46_14910.
6) 3-Methylcrotonyl-CoA => 3-Methylglutaconyl-CoA. ATP + 3-Methylcrotonyl-CoA + HCO3- <=> ADP + Orthophosphate + 3-Methylglutaconyl-CoA (R04138, EC 6.4.1.4). Catalysed by 3-methylcrotonyl-CoA carboxylase alpha subunit: KYE46_14890; 3-methylcrotonyl-CoA carboxylase beta subunit: KYE46_14895.
7) 3-Methylglutaconyl-CoA <=> (S)-3-Hydroxy-3-methylglutaryl-CoA. (S)-3-Hydroxy-3-methylglutaryl-CoA <=> 3-Methylglutaconyl-CoA + H2O (R02085, EC 4.2.1.18). Catalysed by methylglutaconyl-CoA hydratase: KYE46_14875.
8) (S)-3-Hydroxy-3-methylglutaryl-CoA => Acetoacetate. (S)-3-Hydroxy-3-methylglutaryl-CoA <=> Acetyl-CoA + Acetoacetate (R01360, EC 4.1.3.4). Catalysed by hydroxymethylglutaryl-CoA lyase: KYE46_14880.

Further reactions
  (S)-2-Methylbutanoyl-CoA => 2-Methylbut-2-enoyl-CoA. (S)-2-Methylbutanoyl-CoA + Acceptor <=> 2-Methylbut-2-enoyl-CoA + Reduced acceptor (R03172, EC 1.3.8.7). Catalysed by acyl-CoA dehydrogenase: KYE46_04005, KYE46_16380.
  2-Methylbut-2-enoyl-CoA => (2S,3S)-3-Hydroxy-2-methylbutanoyl-CoA. (2S,3S)-3-Hydroxy-2-methylbutanoyl-CoA <=> 2-Methylbut-2-enoyl-CoA + H2O (R04204, EC 4.2.1.17). Catalysed by 3-hydroxyacyl-CoA dehydrogenase / enoyl-CoA hydratase / 3-hydroxybutyryl-CoA epimerase: KYE46_07520.
  (2S,3S)-3-Hydroxy-2-methylbutanoyl-CoA <=> 2-Methylacetoacetyl-CoA. (2S,3S)-3-Hydroxy-2-methylbutanoyl-CoA + NAD+ <=> 2-Methylacetoacetyl-CoA + NADH + H+ (R04203, EC 1.1.1.35). Catalysed by 3-hydroxyacyl-CoA dehydrogenase / enoyl-CoA hydratase / 3-hydroxybutyryl-CoA epimerase: KYE46_07520.
  Acetyl-CoA <=> Acetoacetyl-CoA. 2 Acetyl-CoA <=> CoA + Acetoacetyl-CoA (R00238, EC 2.3.1.9). Catalysed by acetyl-CoA C-acetyltransferase: KYE46_00285, KYE46_02005, KYE46_02655, KYE46_07525.
  2-Methylpropanoyl-CoA => 2-Methylprop-2-enoyl-CoA. 2-Methylpropanoyl-CoA + Acceptor <=> 2-Methylprop-2-enoyl-CoA + Reduced acceptor (R02661, EC 1.3.8.7). Catalysed by acyl-CoA dehydrogenase: KYE46_04005, KYE46_16380.
  2-Methylprop-2-enoyl-CoA => (S)-3-Hydroxyisobutyryl-CoA. 2-Methylprop-2-enoyl-CoA + H2O <=> (S)-3-Hydroxyisobutyryl-CoA (R04224, EC 4.2.1.17). Catalysed by 3-hydroxyacyl-CoA dehydrogenase / enoyl-CoA hydratase / 3-hydroxybutyryl-CoA epimerase: KYE46_07520.
  (S)-3-Hydroxyisobutyrate <=> (S)-Methylmalonate semialdehyde. (S)-3-Hydroxyisobutyrate + NAD+ <=> (S)-Methylmalonate semialdehyde + NADH + H+ (R05066, EC 1.1.1.31). Catalysed by 3-hydroxyisobutyrate dehydrogenase: KYE46_09540, mmsB (KYE46_12110), KYE46_13440.
  (S)-Methylmalonate semialdehyde => Methylmalonate. (S)-Methylmalonate semialdehyde + NAD+ + H2O <=> Methylmalonate + NADH + H+ (R03869, EC 1.2.1.3). Catalysed by aldehyde dehydrogenase (NAD+): KYE46_02785, KYE46_16565, KYE46_16615.
  Methylmalonate => (R)-Methylmalonyl-CoA. Methylmalonate + CoA + ATP <=> (R)-Methylmalonyl-CoA + AMP + Diphosphate (R03383, EC 6.2.1.-). Catalysed by malonyl-CoA/methylmalonyl-CoA synthetase: KYE46_09750.
  3-Methylcrotonyl-CoA <=> 3-Hydroxyisovaleryl-CoA. 3-Hydroxyisovaleryl-CoA <=> 3-Methylcrotonyl-CoA + H2O (R04137, EC 4.2.1.17). Catalysed by 3-hydroxyacyl-CoA dehydrogenase / enoyl-CoA hydratase / 3-hydroxybutyryl-CoA epimerase: KYE46_07520.
  Acetoacetate <=> Acetoacetyl-CoA. Succinyl-CoA + Acetoacetate <=> Succinate + Acetoacetyl-CoA (R00410, EC 2.8.3.5). Catalysed by 3-oxoacid CoA-transferase subunit A: KYE46_15440; 3-oxoacid CoA-transferase subunit B: KYE46_15455.
  L-Valine <=> 3-Methyl-2-oxobutanoic acid. L-Valine + 2-Oxoglutarate <=> 3-Methyl-2-oxobutanoic acid + L-Glutamate (R01214, EC 2.6.1.42). Catalysed by branched-chain amino acid aminotransferase: KYE46_01460, KYE46_04475, KYE46_08190.
  2-Methyl-3-oxopropanoate => Propanoyl-CoA. 2-Methyl-3-oxopropanoate + CoA + NAD+ <=> Propanoyl-CoA + CO2 + NADH + H+ (R00922, EC 1.2.1.27). Catalysed by malonate-semialdehyde dehydrogenase (acetylating) / methylmalonate-semialdehyde dehydrogenase: KYE46_12080.
  L-Isoleucine <=> (S)-3-Methyl-2-oxopentanoic acid. L-Isoleucine + 2-Oxoglutarate <=> (S)-3-Methyl-2-oxopentanoic acid + L-Glutamate (R02199, EC 2.6.1.42). Catalysed by branched-chain amino acid aminotransferase: KYE46_01460, KYE46_04475, KYE46_08190.
  L-3-Aminoisobutanoate <=> (S)-Methylmalonate semialdehyde. L-Alanine + (S)-Methylmalonate semialdehyde <=> Pyruvate + L-3-Aminoisobutanoate (R04187, EC 2.6.1.18). Catalysed by beta-alanine--pyruvate transaminase: KYE46_08215, KYE46_08885.

Modules complete in this genome
  Propanoyl-CoA metabolism, propanoyl-CoA => succinyl-CoA (M00741)
